Isopentenyl diphosphate biosynthesis via mevalonate pathway in Anopheles sinensis

Class: Isoprenoid biosynthesis. Proteins placed by automatic annotation (unreviewed entries).

Sub-pathway: isopentenyl diphosphate from (R)-mevalonate
Step 1 of 3: mevalonate kinase (EC 2.7.1.36). Genes: ASIC020720 (A0A084WQF7)
  (R)-mevalonate + ATP = (R)-5-phosphomevalonate + ADP + H(+) [RHEA:17065]

Not placed at a step:
Other members. Genes: ASIC016080 (A0A084WD11)
